Lipoprotein biosynthesis (diacylglyceryl transfer) in Botrimarina mediterranea

Class: Protein modification. Proteins placed by automatic annotation (unreviewed entries).

Member: phosphatidylglycerol--prolipoprotein diacylglyceryl transferase (EC 2.5.1.145). Genes: lgt_2 (Spa11_44200, A0A518KEH2)
  L-cysteinyl-[prolipoprotein] + a 1,2-diacyl-sn-glycero-3-phospho-(1'-sn-glycerol) = an S-1,2-diacyl-sn-glyceryl-L-cysteinyl-[prolipoprotein] + sn-glycerol 1-phosphate + H(+) [RHEA:56712]
